Metabolic network seed_Seed272947_1 of Rickettsia prowazekii (strain Madrid E): one group of reactions.

- L-Glutamate:ammonia ligase (ADP-forming) (rxn00187): ATP + NH4(+) + L-glutamate => ADP + H(+) + L-glutamine + phosphate [cytoplasm]. Genes: peg.475
- 10-Formyltetrahydrofolate:L-glutamate ligase (ADP-forming) (rxn01210): (6R)-10-formyltetrahydrofolate + ATP + 2 H(+) + L-glutamate => ADP + (6R)-10-Formyltetrahydropteroyldiglutamate + phosphate [cytoplasm]. Genes: peg.513
- 7,8-dihydropteroate:L-glutamate ligase (ADP-forming) (rxn01603): ATP + 7,8-dihydropteroate + L-glutamate => ADP + H(+) + 7,8-dihydrofolate + phosphate [cytoplasm]. Genes: peg.513
- Tetrahydrofolate:L-glutamate gamma-ligase (ADP-forming) (rxn00689): (6S)-5,6,7,8-tetrahydrofolate + ATP + 2 H(+) + L-glutamate => tetrahydrofolyl-poly(glutamic acid) macromolecule + ADP + phosphate [cytoplasm]. Genes: peg.513
- UDP-N-acetylmuramoyl-L-alanyl-D-glutamyl-meso-2,6-diaminoheptanedioate:D-alanyl-D-alanine ligase(ADP-forming) (rxn03164): D-alanyl-D-alanine + ATP + UDP-N-acetyl-alpha-D-muramoyl-L-alanyl-gamma-D-glutamyl-meso-2,6-diaminopimelate => ADP + UDP-N-acetylmuramoyl-L-alanyl-D-glutamyl-6-carboxy-L-lysyl-D-alanyl- D-alanine + phosphate [cytoplasm]. Genes: peg.568
- UDP-N-acetylmuramate:L-alanine ligase (ADP-forming) (rxn02286): L-alanine + UDP-N-acetyl-alpha-D-muramate + ATP => ADP + H(+) + UDP-N-acetyl-alpha-D-muramoyl-L-alanine + phosphate [cytoplasm]. Genes: peg.236
- biotin-carboxyl-carrier-protein:carbon-dioxide ligase (ADP-forming) (rxn06672): hydrogencarbonate + ATP + Holo-[carboxylase] <=> ADP + Carboxybiotin-carboxyl-carrier protein + phosphate [cytoplasm]. Genes: peg.510 and peg.589
- 5-Formyltetrahydrofolate cyclo-ligase (ADP-forming) (rxn01653): (6S)-5-formyl-5,6,7,8-tetrahydrofolate + ATP => ADP + (6R)-5,10-methenyltetrahydrofolate + phosphate [cytoplasm]. Genes: peg.445
- UTP:ammonia ligase (ADP-forming) (rxn00410): UTP + ATP + NH4(+) <=> CTP + ADP + 2 H(+) + phosphate [cytoplasm]. Genes: peg.365
- D-alanine:D-alanine ligase (ADP-forming) (rxn00851): 2 D-alanine + ATP => ADP + D-alanyl-D-alanine + H(+) + phosphate [cytoplasm]. Genes: peg.238
- biotin:CoA ligase (AMP-forming) (rxn00792): biotinyl-5'-AMP + diphosphate => ATP + biotin + H(+) [cytoplasm]. Genes: peg.510
- UTP:L-glutamine amido-ligase (ADP-forming) (rxn00412): UTP + ATP + L-glutamine + H2O => CTP + ADP + 2 H(+) + L-glutamate + phosphate [cytoplasm]. Genes: peg.365
- Formate:tetrahydrofolate ligase (ADP-forming) (rxn00690): (6S)-5,6,7,8-tetrahydrofolate + ATP + formate <=> ADP + (6R)-10-formyltetrahydrofolate + phosphate [cytoplasm]
- UDP-N-acetylmuramoyl-L-alanyl-D-glutamate:(L)-meso-2,6-diaminoheptanedioate gamma-ligase (ADP-forming) (rxn02011): ATP + UDP-N-acetyl-alpha-D-muramoyl-L-alanyl-D-glutamate + meso-2,6-diaminopimelate => ADP + UDP-N-acetyl-alpha-D-muramoyl-L-alanyl-gamma-D-glutamyl-meso-2,6-diaminopimelate + H(+) + phosphate [cytoplasm]. Genes: peg.569
- UDP-N-acetylmuramoyl-L-alanine:D-glutamate ligase(ADP-forming) (rxn02008): ATP + D-glutamate + UDP-N-acetyl-alpha-D-muramoyl-L-alanine => ADP + UDP-N-acetyl-alpha-D-muramoyl-L-alanyl-D-glutamate + H(+) + phosphate [cytoplasm]. Genes: peg.395
- 1-(5-Phosphoribosyl)-5-amino-4-carboxyimidazole:L-aspartate ligase (ADP-forming) (rxn03147): L-aspartate + ATP + 5-amino-1-(5-phospho-D-ribosyl)imidazole-4-carboxylate => (2S)-2-[5-amino-1-(5-phospho-beta-D-ribosyl)imidazole-4-carboxamido]succinate + ADP + 2 H(+) + phosphate [cytoplasm]. Genes: peg.210
- L-aspartate:ammonia ligase (AMP-forming) (rxn00340): L-aspartate + ATP + NH4(+) => L-asparagine + diphosphate + AMP + H(+) [cytoplasm]

Group: Ligases: forming carbon-nitrogen bonds (EC 6.3)
